Pathogenic Escherichia coli infection - Enterobacter roggenkampii DSM 16690
KEGG pathway ern05130
Organism: Enterobacter roggenkampii DSM 16690 (Prokaryotes > Bacteria > Enterobacteria > Enterobacter)
The steps and any description are KEGG's general ones. This genome's genes are matched to them by orthology.
Class: Human Diseases > Infectious disease: bacterial

Genes
* BFV67_08450: type I glyceraldehyde-3-phosphate dehydrogenase [K00134; EC 1.2.1.12]
* BFV67_10195: type I glyceraldehyde-3-phosphate dehydrogenase [K00134; EC 1.2.1.12]
* BFV67_12935: type I glyceraldehyde-3-phosphate dehydrogenase [K00134; EC 1.2.1.12]
